8010 (GEMsforTrophicLevels): Histidine metabolism
Organism: Esox lucius
19 reactions and 62 genes.

1. Hydrolysis of homocarnosine, EC 3.4.13.18, 3.4.13.20
   H2O + homocarnosine -> 4-aminobutyrate + histidine  (cytosol)
   Genes: LOC105019194 or cndp2
   Evidence: PMID 2334521, 4026801

2. HMR_4428, EC 4.1.1.22, 4.1.1.28
   H+ + histidine -> CO2 + histamine  (cytosol)
   Genes: ddc or hdc
   Evidence: PMID 11513473, 6778871

3. HMR_4429, EC 2.1.1.8
   histamine + SAM -> H+ + N-methylhistamine + SAH  (cytosol)
   Genes: LOC105009038

4. HMR_4430, EC 1.4.3.4
   H2O + N-methylhistamine + O2 -> H+ + H2O2 + methylimidazole-acetaldehyde + NH3  (cytosol)
   Genes: si:ch211-127i16.2 or zgc:66484 or maoa or aoc1 or aoc2

5. HMR_4431, EC 1.2.1.5
   H2O + methylimidazole-acetaldehyde + NAD+ -> 2 H+ + methylimidazoleacetic acid + NADH  (cytosol)
   Genes: aldh9a1b or aldh3a2b or LOC105012931 or aldh3b1 or aldh1a3

6. HMR_8783, EC 1.4.3.6, 1.4.3.21, 1.4.3.22
   H2O + histamine + O2 -> H+ + H2O2 + imidazole-4-acetaldehyde + NH3  (cytosol)
   Genes: aoc1 or aoc2

7. HMR_8784, EC 1.2.1.3
   H2O + imidazole-4-acetaldehyde + NAD+ -> 2 H+ + imidazole-4-acetate + NADH  (cytosol)
   Genes: aldh9a1b or aldh3a2b or LOC105012931 or aldh7a1 or LOC105030670 or LOC105019148

8. HMR_4437, EC 4.3.1.3
   histidine -> H+ + NH3 + urocanate  (cytosol)
   Genes: hal
   Evidence: PMID 9432011

9. HMR_4712, EC 4.2.1.49
   H2O + urocanate -> 4-imidazolone-5-propanoate  (cytosol)
   Genes: uroc1
   Evidence: PMID 14702039

10. HMR_4660, EC 3.5.2.7
   4-imidazolone-5-propanoate + H2O -> H+ + N-formimino-L-glutamate  (cytosol)
   Genes: amdhd1
   Evidence: PMID 13739526, 13914653

11. HMR_4658, EC 2.1.2.5
   5-formiminotetrahydrofolate + glutamate <-> H+ + N-formimino-L-glutamate + THF  (cytosol)
   Genes: ftcd
   Evidence: PMID 10773664, 13672973, 14697341, 15272307, 7050870, 9677387

12. HMR_5337, EC 2.5.1.-
   GSH + urocanate <-> S-[2-carboxy-1-(1H-imidazol-4-yl)ethyl]glutathione  (cytosol)
   Genes: cox10 or ENSELUG00000016556 or dhdds or arid4b or tyw2 or ENSELUG00000028257 or ENSELUG00000028601
   Evidence: PMID 11669511

13. HMR_5336, EC 3.5.1.-
   2 H2O + S-[2-carboxy-1-(1H-imidazol-4-yl)ethyl]glutathione <-> glutamate + glycine + S-[2-carboxy-1-(1H-imidazol-4-yl)ethyl]-L-cysteine  (cytosol)
   Genes: LOC105008212 or sirt5 or ENSELUG00000005157 or macrod1 or sirt6 or ENSELUG00000009487 or ENSELUG00000012892 or LOC105014691 or sirt7 or sirt3 or LOC105018639 or oard1 or sirt2 or sirt1 or ntaq1 or ntan1

14. HMR_5338, EC 2.3.1.199
   acetyl-CoA + S-[2-carboxy-1-(1H-imidazol-4-yl)ethyl]-L-cysteine -> CoA + H+ + N-acetyl-S-[2-carboxy-1-(1H-imidazol-4-yl)ethyl]-L-cysteine  (cytosol)
   Genes: elovl1b or ENSELUG00000001485 or elovl4a or elovl4b or elovl1a or ENSELUG00000017862 or ENSELUG00000018023 or elovl5 or ENSELUG00000019998 or ENSELUG00000028127 or LOC105006891
   Evidence: PMID 8898873, 11669511

15. HMR_5339, EC 3.5.1.-
   H2O + N-acetyl-S-[2-carboxy-1-(1H-imidazol-4-yl)ethyl]-L-cysteine <-> acetate + S-[2-carboxy-1-(1H-imidazol-4-yl)ethyl]-L-cysteine  (cytosol)
   Genes: LOC105008212 or sirt5 or ENSELUG00000005157 or macrod1 or sirt6 or ENSELUG00000009487 or ENSELUG00000012892 or LOC105014691 or sirt7 or sirt3 or LOC105018639 or oard1 or sirt2 or sirt1 or ntaq1 or ntan1
   Evidence: PMID 11669511, 8898873

16. HMR_5340, EC 3.5.1.-
   H2O + S-[2-carboxy-1-(1H-imidazol-4-yl)ethyl]-L-cysteine -> NH4+ + S-[2-carboxy-1-(1H-imidazol-4-yl)ethyl]-3-thiolactate  (cytosol)
   Genes: LOC105008212 or sirt5 or ENSELUG00000005157 or macrod1 or sirt6 or ENSELUG00000009487 or ENSELUG00000012892 or LOC105014691 or sirt7 or sirt3 or LOC105018639 or oard1 or sirt2 or sirt1 or ntaq1 or ntan1
   Evidence: PMID 11669511

17. Formation of Methyl-Histidine, EC 2.1.1.-
   histidine + SAM <-> H+ + SAH + 3-Methylhistidine  (cytosol)
   Evidence: PMID 21962087

18. HMR_4426, EC 2.3.1.88
   acetylcarnosine + CoA + H+ <-> acetyl-CoA + carnosine  (cytosol)
   Genes: naa15a or naa10 or naa15b or naa30 or naa60 or naa20
   Evidence: PMID 9916263, 11390029, 1127438

19. HMR_8786, EC 1.2.1.4, 1.2.1.5
   H2O + imidazole-4-acetaldehyde + NAD+ -> 2 H+ + imidazole-4-acetate + NADH  (mitochondria)
   Genes: aldh9a1b or aldh3a2b or LOC105012931 or aldh7a1 or LOC105019148